Pathway: Riboflavin metabolism - Iocasia frigidifontis
KEGG pathway ifn00740
Organism: Iocasia frigidifontis (Prokaryotes > Bacteria > Clostridia > Iocasia)
Derived from the reference map by orthology, which does not show that the pathway is active here.
Class: Metabolism > Metabolism of cofactors and vitamins

Riboflavin biosynthesis, plants and bacteria, GTP => riboflavin/FMN/FAD (module M00125, partly present)
1) GTP => 2,5-Diamino-6-(5-phospho-D-ribosylamino)pyrimidin-4(3H)-one. GTP + 4 H2O <=> Formate + 2,5-Diamino-6-(5-phospho-D-ribosylamino)pyrimidin-4(3H)-one + 2 Orthophosphate (R00425, EC 3.5.4.25). Catalysed by 3,4-dihydroxy 2-butanone 4-phosphate synthase / GTP cyclohydrolase II: GM661_01210.
2) 2,5-Diamino-6-(5-phospho-D-ribosylamino)pyrimidin-4(3H)-one => 5-Amino-6-(5'-phosphoribosylamino)uracil. 2,5-Diamino-6-(5-phospho-D-ribosylamino)pyrimidin-4(3H)-one + H2O <=> 5-Amino-6-(5'-phosphoribosylamino)uracil + Ammonia (R03459, EC 3.5.4.26). Catalysed by diaminohydroxyphosphoribosylaminopyrimidine deaminase / 5-amino-6-(5-phosphoribosylamino)uracil reductase: ribD (GM661_01200).
3) 5-Amino-6-(5'-phosphoribosylamino)uracil => 5-Amino-6-(5'-phospho-D-ribitylamino)uracil. 5-Amino-6-(5'-phospho-D-ribitylamino)uracil + NADP+ <=> 5-Amino-6-(5'-phosphoribosylamino)uracil + NADPH + H+ (R03458, EC 1.1.1.193). Catalysed by diaminohydroxyphosphoribosylaminopyrimidine deaminase / 5-amino-6-(5-phosphoribosylamino)uracil reductase: ribD.
4) 5-Amino-6-(5'-phospho-D-ribitylamino)uracil => 5-Amino-6-(1-D-ribitylamino)uracil. Reaction R07280. No gene is listed for this step.
5) New starting compound: D-Ribulose 5-phosphate => L-3,4-Dihydroxybutan-2-one 4-phosphate. D-Ribulose 5-phosphate <=> L-3,4-Dihydroxybutan-2-one 4-phosphate + Formate (R07281, EC 4.1.99.12). Catalysed by 3,4-dihydroxy 2-butanone 4-phosphate synthase: ribB (GM661_05830); 3,4-dihydroxy 2-butanone 4-phosphate synthase / GTP cyclohydrolase II: GM661_01210.
6) 5-Amino-6-(1-D-ribitylamino)uracil + L-3,4-Dihydroxybutan-2-one 4-phosphate => 6,7-Dimethyl-8-(D-ribityl)lumazine. 5-Amino-6-(1-D-ribitylamino)uracil + L-3,4-Dihydroxybutan-2-one 4-phosphate <=> 6,7-Dimethyl-8-(D-ribityl)lumazine + 2 H2O + Orthophosphate (R04457, EC 2.5.1.78). Catalysed by 6,7-dimethyl-8-ribityllumazine synthase: GM661_01215.
7) 6,7-Dimethyl-8-(D-ribityl)lumazine => Riboflavin. 2 6,7-Dimethyl-8-(D-ribityl)lumazine <=> Riboflavin + 5-Amino-6-(1-D-ribitylamino)uracil (R00066, EC 2.5.1.9). Catalysed by riboflavin synthase: ribE (GM661_01205).
8) Riboflavin => FMN. ATP + Riboflavin <=> ADP + FMN (R00549, EC 2.7.1.26). Catalysed by riboflavin kinase / FMN adenylyltransferase: GM661_10710.
9) FMN => FAD. ATP + FMN <=> Diphosphate + FAD (R00161, EC 2.7.7.2). Catalysed by riboflavin kinase / FMN adenylyltransferase: GM661_10710.

Further reactions
- Dimethylallyl diphosphate => Dimethylallyl phosphate. Dimethylallyl diphosphate + H2O <=> Dimethylallyl phosphate + Orthophosphate (R12896, EC 3.6.1.-). Catalysed by ADP-ribose diphosphatase: GM661_11190.
- Prenol => Dimethylallyl phosphate. Prenol + ATP <=> Dimethylallyl phosphate + ADP (R12897, EC 2.7.1.-). Catalysed by hydroxyethylthiazole kinase: thiM (GM661_00190).
